# Citrate cycle (TCA cycle) - Kosakonia styphnolobii
KEGG pathway ksy00020
Organism: Kosakonia styphnolobii (Prokaryotes > Bacteria > Enterobacteria > Kosakonia)
Derived from the reference map by orthology, which does not show that the pathway is active here.
Only part of this genome's gene assignments is listed here.
Class: Metabolism > Carbohydrate metabolism

The citrate cycle (TCA cycle, Krebs cycle) is an important aerobic pathway for the final steps of the oxidation of carbohydrates and fatty acids. The cycle starts with acetyl-CoA, the activated form of acetate, derived from glycolysis and pyruvate oxidation for carbohydrates and from beta oxidation of fatty acids. The two-carbon acetyl group in acetyl-CoA is transferred to the four-carbon compound of oxaloacetate to form the six-carbon compound of citrate. In a series of reactions two carbons in citrate are oxidized to CO2 and the reaction pathway supplies NADH for use in the oxidative phosphorylation and other metabolic processes. The pathway also supplies important precursor metabolites including 2-oxoglutarate. At the end of the cycle the remaining four-carbon part is transformed back to oxaloacetate. According to the genome sequence data, many organisms seem to lack genes for the full cycle, but contain genes for specific segments.

Citrate cycle, second carbon oxidation, 2-oxoglutarate => oxaloacetate (module M00011, complete in this genome)
(1) 2-Oxoglutarate + Enzyme N6-(lipoyl)lysine => [Dihydrolipoyllysine-residue succinyltransferase] S-succinyldihydrolipoyllysine. 2-Oxoglutarate + Thiamin diphosphate <=> 3-Carboxy-1-hydroxypropyl-ThPP + CO2 (R00621, EC 1.2.4.2). Catalysed by 2-oxoglutarate dehydrogenase E1 component: sucA (Q5705_07325). Then: 3-Carboxy-1-hydroxypropyl-ThPP + Enzyme N6-(lipoyl)lysine <=> [Dihydrolipoyllysine-residue succinyltransferase] S-succinyldihydrolipoyllysine + Thiamin diphosphate (R03316, EC 1.2.4.2). Catalysed by 2-oxoglutarate dehydrogenase E1 component: sucA. Alternatively: 2-Oxoglutarate + Enzyme N6-(lipoyl)lysine <=> [Dihydrolipoyllysine-residue succinyltransferase] S-succinyldihydrolipoyllysine + CO2 (R01700, EC 1.2.4.2). Catalysed by 2-oxoglutarate dehydrogenase E1 component: sucA.
(2) [Dihydrolipoyllysine-residue succinyltransferase] S-succinyldihydrolipoyllysine <=> Succinyl-CoA + Enzyme N6-(dihydrolipoyl)lysine. Succinyl-CoA + Enzyme N6-(dihydrolipoyl)lysine <=> CoA + [Dihydrolipoyllysine-residue succinyltransferase] S-succinyldihydrolipoyllysine (R02570, EC 2.3.1.61). Catalysed by 2-oxoglutarate dehydrogenase E2 component (dihydrolipoamide succinyltransferase): odhB (Q5705_07330).
(3) Enzyme N6-(dihydrolipoyl)lysine <=> Enzyme N6-(lipoyl)lysine. Enzyme N6-(dihydrolipoyl)lysine + NAD+ <=> Enzyme N6-(lipoyl)lysine + NADH + H+ (R07618, EC 1.8.1.4). Catalysed by dihydrolipoyl dehydrogenase: lpdA (Q5705_12650).
(4) Succinyl-CoA <=> Succinate. ATP + Succinate + CoA <=> ADP + Orthophosphate + Succinyl-CoA (R00405, EC 6.2.1.5). Catalysed by succinyl-CoA synthetase alpha subunit: sucD (Q5705_07340); succinyl-CoA synthetase beta subunit: sucC (Q5705_07335).
(5) Succinate <=> Fumarate. Quinone + Succinate <=> Hydroquinone + Fumarate (R02164, EC 1.3.5.1). Catalysed by succinate dehydrogenase flavoprotein subunit: frdA (Q5705_11415); succinate dehydrogenase subunit C: frdC (Q5705_11425); succinate dehydrogenase subunit D: frdD (Q5705_11430).
(6) Fumarate <=> (S)-Malate. (S)-Malate <=> Fumarate + H2O (R01082, EC 4.2.1.2). Catalysed by fumarate hydratase, class II: fumC (Q5705_01470).
(7) (S)-Malate => Oxaloacetate. Reaction R00342 or R00361.

Citrate cycle, first carbon oxidation, oxaloacetate => 2-oxoglutarate (module M00010, complete in this genome)
(1) Oxaloacetate + Acetyl-CoA <=> Citrate. Reaction R00351.
(2) Citrate <=> Isocitrate. Citrate <=> cis-Aconitate + H2O (R01325, EC 4.2.1.3). Catalysed by aconitate hydratase 2 / 2-methylisocitrate dehydratase: acnB (Q5705_12630). Then: Isocitrate <=> cis-Aconitate + H2O (R01900, EC 4.2.1.3). Catalysed by aconitate hydratase 2 / 2-methylisocitrate dehydratase: acnB. Alternatively: Citrate <=> Isocitrate (R01324, EC 4.2.1.3). Catalysed by aconitate hydratase 2 / 2-methylisocitrate dehydratase: acnB.
(3) Isocitrate => 2-Oxoglutarate. Isocitrate + NADP+ <=> Oxalosuccinate + NADPH + H+ (R01899, EC 1.1.1.42). Catalysed by isocitrate dehydrogenase: icd (Q5705_00505). Then: Oxalosuccinate <=> 2-Oxoglutarate + CO2 (R00268, EC 1.1.1.42). Catalysed by isocitrate dehydrogenase: icd. Alternatively: Isocitrate + NADP+ <=> 2-Oxoglutarate + CO2 + NADPH + H+ (R00267, EC 1.1.1.42). Catalysed by isocitrate dehydrogenase: icd.

Pyruvate oxidation, pyruvate => acetyl-CoA (module M00307, complete in this genome)
(1) Pyruvate + Thiamin diphosphate => 2-(alpha-Hydroxyethyl)thiamine diphosphate. Pyruvate + Thiamin diphosphate <=> 2-(alpha-Hydroxyethyl)thiamine diphosphate + CO2 (R00014, EC 1.2.4.1). Catalysed by pyruvate dehydrogenase E1 component: aceE (Q5705_12660).
(2) 2-(alpha-Hydroxyethyl)thiamine diphosphate + Enzyme N6-(lipoyl)lysine <=> [Dihydrolipoyllysine-residue acetyltransferase] S-acetyldihydrolipoyllysine + Thiamin diphosphate (R03270, EC 1.2.4.1). Catalysed by pyruvate dehydrogenase E1 component: aceE.
(3) [Dihydrolipoyllysine-residue acetyltransferase] S-acetyldihydrolipoyllysine <=> Acetyl-CoA + Enzyme N6-(dihydrolipoyl)lysine. Reaction R02569.
  Alternative to steps 1-3: Pyruvate => Acetyl-CoA. Pyruvate + CoA + NAD+ <=> Acetyl-CoA + CO2 + NADH + H+ (R00209, EC 1.2.1.104). Catalysed by pyruvate dehydrogenase E1 component: aceE; dihydrolipoyl dehydrogenase: lpdA. Alternatively: 2 Reduced ferredoxin + Acetyl-CoA + CO2 + 2 H+ <=> 2 Oxidized ferredoxin + Pyruvate + CoA (R01196, EC 1.2.7.1). Catalysed by pyruvate-ferredoxin/flavodoxin oxidoreductase: nifJ (Q5705_02550). Alternatively: Pyruvate + CoA + Oxidized flavodoxin <=> Acetyl-CoA + CO2 + Reduced flavodoxin (R10866, EC 1.2.8.1). Catalysed by pyruvate-ferredoxin/flavodoxin oxidoreductase: nifJ.
(4) Enzyme N6-(dihydrolipoyl)lysine <=> Enzyme N6-(lipoyl)lysine. Reaction R07618 (lpdA), as in step 3 of module M00011.

Modules complete in this genome
  Citrate cycle, first carbon oxidation, oxaloacetate => 2-oxoglutarate (M00010)
  Citrate cycle, second carbon oxidation, 2-oxoglutarate => oxaloacetate (M00011)
  Pyruvate oxidation, pyruvate => acetyl-CoA (M00307)
